# Amino acid metabolism > biosynthesis > glutamate family > glutamate-derived amino acids > proline > alternative pathway > ornithine aminotransferase

Organism: Chenopodium quinoa
Source: MapMan bin assignment (PLAZA 5.0)

Genes assigned to this bin (2):
- AUR62002697
- LOC110728525 (ornithine aminotransferase, mitochondrial-like)

Identifier: 4.1.1.1.4.2.2
Parent bin: Amino acid metabolism > biosynthesis > glutamate family > glutamate-derived amino acids > proline > alternative pathway
